Pathway: Amino sugar and nucleotide sugar metabolism - Desulfosporosinus meridiei
KEGG pathway dmi00520
Organism: Desulfosporosinus meridiei (Prokaryotes > Bacteria > Clostridia > Desulfosporosinus)
Genes are placed on KEGG's reference pathway by orthology. The organism may not use every step.
Class: Metabolism > Carbohydrate metabolism

[UDP-MurNAc biosynthesis, Fru-6P => UDP-MurNAc (module M00995, complete in this genome)]
1) D-Fructose 6-phosphate => D-Glucosamine 6-phosphate. L-Glutamine + D-Fructose 6-phosphate <=> L-Glutamate + D-Glucosamine 6-phosphate (R00768, EC 2.6.1.16). Catalysed by glutamine---fructose-6-phosphate transaminase (isomerizing): Desmer_0365.
2) D-Glucosamine 6-phosphate <=> alpha-D-Glucosamine 1-phosphate. alpha-D-Glucosamine 1-phosphate <=> D-Glucosamine 6-phosphate (R02060, EC 5.4.2.10). Catalysed by phosphoglucosamine mutase: Desmer_0364.
3) alpha-D-Glucosamine 1-phosphate => N-Acetyl-alpha-D-glucosamine 1-phosphate. Acetyl-CoA + alpha-D-Glucosamine 1-phosphate <=> CoA + N-Acetyl-alpha-D-glucosamine 1-phosphate (R05332, EC 2.3.1.157). Catalysed by bifunctional UDP-N-acetylglucosamine pyrophosphorylase / glucosamine-1-phosphate N-acetyltransferase: Desmer_0055.
4) N-Acetyl-alpha-D-glucosamine 1-phosphate => UDP-N-acetyl-alpha-D-glucosamine. UTP + N-Acetyl-alpha-D-glucosamine 1-phosphate <=> Diphosphate + UDP-N-acetyl-alpha-D-glucosamine (R00416, EC 2.7.7.23). Catalysed by bifunctional UDP-N-acetylglucosamine pyrophosphorylase / glucosamine-1-phosphate N-acetyltransferase: Desmer_0055.
5) UDP-N-acetyl-alpha-D-glucosamine => UDP-N-acetyl-3-(1-carboxyvinyl)-D-glucosamine. Phosphoenolpyruvate + UDP-N-acetyl-alpha-D-glucosamine <=> UDP-N-acetyl-3-(1-carboxyvinyl)-D-glucosamine + Orthophosphate (R00660, EC 2.5.1.7). Catalysed by UDP-N-acetylglucosamine 1-carboxyvinyltransferase: Desmer_3845, Desmer_4553.
6) UDP-N-acetyl-3-(1-carboxyvinyl)-D-glucosamine => UDP-N-acetylmuramate. UDP-N-acetylmuramate + NAD+ <=> UDP-N-acetyl-3-(1-carboxyvinyl)-D-glucosamine + NADH + H+ (R03191, EC 1.3.1.98). Catalysed by UDP-N-acetylmuramate dehydrogenase: Desmer_3846. Alternatively: UDP-N-acetylmuramate + NADP+ <=> UDP-N-acetyl-3-(1-carboxyvinyl)-D-glucosamine + NADPH + H+ (R03192, EC 1.3.1.98). Catalysed by UDP-N-acetylmuramate dehydrogenase: Desmer_3846.

[UDP-Glc biosynthesis, Glc => UDP-Glc (module M00549, partly present)]
1) alpha-D-Glucose => alpha-D-Glucose 6-phosphate. Reaction R01786 or R02189. No gene is listed for this step.
2) alpha-D-Glucose 6-phosphate <=> D-Glucose 1-phosphate. D-Glucose 1-phosphate <=> alpha-D-Glucose 6-phosphate (R00959, EC 5.4.2.2). Catalysed by phosphoglucomutase: Desmer_2553.
3) D-Glucose 1-phosphate <=> UDP-glucose. UTP + D-Glucose 1-phosphate <=> Diphosphate + UDP-glucose (R00289, EC 2.7.7.9). Catalysed by UTP--glucose-1-phosphate uridylyltransferase: Desmer_4344.

[Further reactions]
UDP-glucose <=> UDP-alpha-D-galactose (R00291, EC 5.1.3.2). Catalysed by UDP-glucose 4-epimerase: Desmer_2851.
UDP-N-acetyl-alpha-D-glucosamine <=> UDP-N-acetyl-D-mannosamine (R00420, EC 5.1.3.14). Catalysed by UDP-N-acetylglucosamine 2-epimerase (non-hydrolysing): Desmer_0353, Desmer_4565.
Chitobiose => N-Acetyl-D-glucosamine. Chitobiose + H2O <=> 2 N-Acetyl-D-glucosamine (R00022, EC 3.2.1.52). Catalysed by beta-N-acetylhexosaminidase: Desmer_2404.
alpha-D-Glucose 6-phosphate <=> beta-D-Fructose 6-phosphate (R02740, EC 5.3.1.9). Catalysed by glucose-6-phosphate isomerase: Desmer_2621.
alpha-D-Glucose 6-phosphate <=> D-Fructose 6-phosphate (R13199, EC 5.3.1.9). Catalysed by glucose-6-phosphate isomerase: Desmer_2621.
D-Glucose 1-phosphate => dTDP-glucose. dTTP + D-Glucose 1-phosphate <=> Diphosphate + dTDP-glucose (R02328, EC 2.7.7.24). Catalysed by glucose-1-phosphate thymidylyltransferase: Desmer_4104, Desmer_4167.

[Compounds on the reference map, across all species]
UDP-glucose; D-Glucose; UDP-N-acetyl-alpha-D-glucosamine; UDP-alpha-D-galactose; D-Fructose 6-phosphate; D-Fructose; GDP-mannose; D-Glucose 1-phosphate; CMP-N-acetylneuraminate; N-Acetyl-D-glucosamine; D-Mannose; UDP-glucuronate; D-Xylose; UDP-D-xylose; D-Glucuronate; UDP-N-acetyl-D-galactosamine; D-Arabinose; L-Arabinose; alpha-D-Glucose; N-Acetylneuraminate; D-Mannose 6-phosphate; GDP-L-fucose; D-Glucosamine; D-Galacturonate; D-Glucosamine 6-phosphate; N-Acetyl-D-glucosamine 6-phosphate; GDP-glucose; alpha-D-Galactose 1-phosphate; Chitin; ADP-glucose; CDP-glucose; UDP-D-galacturonate; D-Mannose 1-phosphate; N-Acetyl-D-mannosamine; alpha-D-Glucose 6-phosphate; Pectin; Chitosan; UDP-L-arabinose; GDP-D-mannuronate; alpha-D-Galactose; Ferricytochrome b5; Ferrocytochrome b5; L-Fucose; UDP-N-acetylmuramate; N-Acetyl-D-galactosamine; UDP-N-acetyl-D-mannosamine; CDP-4-dehydro-6-deoxy-D-glucose; GDP-4-dehydro-6-deoxy-D-mannose; UDP-apiose; Chitobiose; CDP-abequose; UDP-L-rhamnose; GDP-L-galactose; 1,4-beta-D-Xylan; Arabinan; N-Acetylmuramate; GDP-6-deoxy-D-talose; L-Fucose 1-phosphate; GDP-6-deoxy-D-mannose; N-Glycoloyl-neuraminate; CDP-3,6-dideoxy-D-glucose; CDP-3,6-dideoxy-D-mannose; CMP-N-glycoloylneuraminate; UDP-alpha-D-galactofuranose; beta-L-Arabinose 1-phosphate; 1-Phospho-alpha-D-galacturonate; UDP-4-dehydro-6-deoxy-D-glucose; N-Acetyl-D-mannosamine 6-phosphate; CDP-4-dehydro-3,6-dideoxy-D-glucose; N-Acetyl-alpha-D-glucosamine 1-phosphate; UDP-N-acetyl-2-amino-2-deoxy-D-glucuronate; UDP-2-acetamido-4-dehydro-2,6-dideoxyglucose; UDP-2-acetamido-4-amino-2,4,6-trideoxy-alpha-D-glucose; UDP-N-acetyl-3-(1-carboxyvinyl)-D-glucosamine; D-Glucuronate 1-phosphate; D-Glucosaminide; alpha-D-Glucosamine 1-phosphate; UDP-N-acetyl-D-mannosaminouronate; N-Acetylneuraminate 9-phosphate; D-Galactosamine 6-phosphate; UDP-6-sulfoquinovose; UDP-N-acetyl-D-galactosaminuronic acid; GDP-L-gulose; UDP-L-Ara4N; UDP-L-Ara4FN; UDP-L-Ara4O; Undecaprenyl phosphate alpha-L-Ara4FN; Undecaprenyl phosphate alpha-L-Ara4N; alpha-D-Arabinopyranose 1-phosphate; N-Acetylmuramic acid 6-phosphate; GDP-D-arabinopyranose; CDP-4-dehydro-3,6-dideoxy-D-glucose epimer; CDP-ascarylose; UDP-4-keto-rhamnose; N-Acetyl-alpha-D-galactosamine 1-phosphate; UDP-L-arabinofuranose; UDP-2,3-diacetamido-2,3-dideoxy-alpha-D-glucuronate; UDP-2,3-diacetamido-2,3-dideoxy-alpha-D-mannuronate; 1,6-Anhydro-N-acetyl-beta-muramate; UDP-2-acetamido-2,6-dideoxy-beta-L-arabino-hexos-4-ulose; UDP-4-amino-4,6-dideoxy-N-acetyl-beta-L-altrosamine; UDP-2,4-bis(acetamido)-2,4,6-trideoxy-beta-L-altropyranose; 2,4-Bis(acetamido)-2,4,6-trideoxy-beta-L-altropyranose; Pseudaminic acid; CMP-pseudaminic acid; UDP-N,N'-diacetylbacillosamine; UDP-2-acetamido-3-amino-2,3-dideoxy-alpha-D-glucuronate; UDP-2-acetamido-2-deoxy-alpha-D-ribo-hex-3-uluronate; N,N'-Diacetyllegionaminate; CMP-N,N'-diacetyllegionaminate; 2,4-Diacetamido-2,4,6-trideoxy-D-mannopyranose; GDP-4-amino-4,6-dideoxy-alpha-D-mannose; GDP-4-acetamido-4,6-dideoxy-alpha-D-mannose; 3-Deoxy-D-glycero-D-galacto-non-2-ulopyranosonate; N-Acetylmuramic acid alpha-1-phosphate; 3-Deoxy-D-glycero-D-galacto-non-2-ulopyranosonate 9-phosphate; CMP-3-deoxy-D-glycero-D-galacto-non-2-ulopyranosonate; alpha-D-Galactosamine 1-phosphate; UDP-N-acetyl-alpha-D-xylosamine

[Modules complete in this genome]
UDP-GlcNAc biosynthesis, prokaryotes, Fru-6P => UDP-GlcNAc (M00909)
UDP-MurNAc biosynthesis, Fru-6P => UDP-MurNAc (M00995)

[Related pathways]
Glycolysis / Gluconeogenesis; Pentose and glucuronate interconversions; Fructose and mannose metabolism; Galactose metabolism; Starch and sucrose metabolism; Polyketide sugar unit biosynthesis; Acarbose and validamycin biosynthesis; Lipopolysaccharide biosynthesis; Peptidoglycan biosynthesis
